Na+-translocating Fd:NADH oxidoreductase in Ezakiella massiliensis Marseille-P2951T

Genome GCF_900120165.1 (Tissierellia); 6 of 6 orthologous groups present.

- RnfA, Na+-translocating ferredoxin:NAD+ oxidoreductase RNF, RnfA subunit (COG4657; EC 7.2.1.2): BQ4440_RS01640 (WP_075573705.1, 190 aa)
- RnfB, Na+-translocating ferredoxin:NAD+ oxidoreductase RNF, RnfB subunit (COG2878; EC 7.2.1.2): BQ4440_RS01635 (WP_157884890.1, 298 aa)
- RnfC, Na+-translocating ferredoxin:NAD+ oxidoreductase  RNF, RnfC subunit (COG4656; EC 7.2.1.2): BQ4440_RS01660 (WP_075573708.1, 441 aa)
- RnfD, Na+-translocating ferredoxin:NAD+ oxidoreductase  RNF, RnfD subunit (COG4658; EC 7.2.1.2): BQ4440_RS01655 (WP_075574833.1, 318 aa)
- RnfE, Na+-translocating ferredoxin:NAD+ oxidoreductase  RNF, RnfE subunit (COG4660; EC 7.2.1.2): BQ4440_RS01645 (WP_075573706.1, 204 aa)
- RnfG, Na+-translocating ferredoxin:NAD+ oxidoreductase RNF, RnfG subunit (COG4659; EC 7.2.1.2): BQ4440_RS01650 (WP_075573707.1, 192 aa)
